Alanine biosynthesis III

Organism: Vigna radiata
Source: Plant Reactome R-VRA-1119319; GO: alanine biosynthetic process (GO:0006523)

Inferred computationally, by protein orthology, from the curated rice pathway; names of forms and residue numbers follow that pathway's proteins.

Part of: Amino acid biosynthesis

Steps:

1. Conversion of L-Cys to L-Ala
Equation: a protein L-cysteine + L-Cys -> L-Ala + a protein-S-sulfanylcysteine
Takes place in: mitochondrial matrix
Enzyme or catalyst: LOC106777938, cysteine desulfurase activity (EC 2.8.1.7)
Where:
  L-Cys = L-cysteine zwitterion
  L-Ala = L-alanine zwitterion

Genes (1): LOC106777938